Organism: Zea mays
Source: MapMan bin assignment (PLAZA 5.0)

Genes assigned to this bin (9):
- LOC103633466 (probable glucomannan 4-beta-mannosyltransferase 7)
- LOC100193757 (putative mannan synthase 7)
- Zm00001eb279750
- LOC103638767 (probable glucomannan 4-beta-mannosyltransferase 9)
- LOC100501994 (uncharacterized LOC100501994)
- LOC103643584 (probable glucomannan 4-beta-mannosyltransferase 2)
- LOC100216582 (putative mannan synthase 7)
- LOC100501463 (uncharacterized LOC100501463)
- LOC100192112 (uncharacterized LOC100192112)

MapMan bin: Cell wall organisation > hemicellulose > heteromannan > biosynthesis > mannan synthase activities > mannan synthase (CSLA)
Identifier: 21.2.3.1.1.1
Parent bin: Cell wall organisation > hemicellulose > heteromannan > biosynthesis > mannan synthase activities
